L-isoleucine biosynthesis in Hyphomicrobium facile

Class: Amino-acid biosynthesis. Proteins placed by automatic annotation (unreviewed entries).

Sub-pathway: 2-oxobutanoate from pyruvate
Step 1 of 3: (R)-citramalate synthase (EC 2.3.3.21). Genes: SAMN04488557_4131 (A0A1I7NWQ7)
  pyruvate + acetyl-CoA + H2O = (3R)-citramalate + CoA + H(+) [RHEA:19045]

Sub-pathway: L-isoleucine from 2-oxobutanoate
Step 1 of 4: acetolactate synthase (EC 2.2.1.6). Genes: SAMN04488557_1224 (A0A1I7N3T5), SAMN04488557_1227 (A0A1I7N3U0)
  2 pyruvate + H(+) = (2S)-2-acetolactate + CO2 [RHEA:25249]
Step 2 of 4: ketol-acid reductoisomerase (NADP(+)) (EC 1.1.1.86); ketol-acid reductoisomerase [NAD(P)(+)] (EC 1.1.1.383). Genes: ilvC (SAMN04488557_1230, A0A1I7N3V1)
  (2R)-2,3-dihydroxy-3-methylbutanoate + NADP(+) = (2S)-2-acetolactate + NADPH + H(+) [RHEA:22068]
  (2R,3R)-2,3-dihydroxy-3-methylpentanoate + NADP(+) = (S)-2-ethyl-2-hydroxy-3-oxobutanoate + NADPH + H(+) [RHEA:13493]
Step 3 of 4: dihydroxy-acid dehydratase (EC 4.2.1.9). Genes: ilvD (SAMN04488557_1830, A0A1I7NES2)
  (2R)-2,3-dihydroxy-3-methylbutanoate = 3-methyl-2-oxobutanoate + H2O [RHEA:24809]
  (2R,3R)-2,3-dihydroxy-3-methylpentanoate = (S)-3-methyl-2-oxopentanoate + H2O [RHEA:27694]
Step 4 of 4: branched-chain-amino-acid transaminase (EC 2.6.1.42). Genes: ilvE (SAMN04488557_0785, A0A1I7MYP2)
  L-leucine + 2-oxoglutarate = 4-methyl-2-oxopentanoate + L-glutamate [RHEA:18321]
  L-isoleucine + 2-oxoglutarate = (S)-3-methyl-2-oxopentanoate + L-glutamate [RHEA:24801]
  L-valine + 2-oxoglutarate = 3-methyl-2-oxobutanoate + L-glutamate [RHEA:24813]
